Organism: Amborella trichopoda
Source: MapMan bin assignment (PLAZA 5.0)

Genes assigned to this bin (2):
- ATR0580G207
- ATR0721G061

MapMan bin: Protein biosynthesis > ribosome biogenesis > large ribosomal subunit (LSU) > LSU proteome > component RPL10a
Identifier: 17.1.2.1.10
Parent bin: Protein biosynthesis > ribosome biogenesis > large ribosomal subunit (LSU) > LSU proteome
